# Protein export - Candidatus Giovannonibacteria bacterium NC_groundwater_467_Ag_B-0.1um_47_26
KEGG pathway gbg03060
Organism: Candidatus Giovannonibacteria bacterium NC_groundwater_467_Ag_B-0.1um_47_26 (Prokaryotes > Bacteria > Bacteria incertae sedis > Bacteria candidate phyla)
Derived from the reference map by orthology, which does not show that the pathway is active here.
Only part of this genome's gene assignments is listed here.
Class: Genetic Information Processing > Folding, sorting and degradation

## Genes
* secA (HYW15_01840): preprotein translocase subunit SecA [K03070; EC 7.4.2.8]
* secE (HYW15_01340): preprotein translocase subunit SecE [K03073]
* secF (HYW15_03295): preprotein translocase subunit SecF [K03074]
* secG (HYW15_03180): preprotein translocase subunit SecG [K03075]
* secY (HYW15_00150): preprotein translocase subunit SecY [K03076]
* lepB (HYW15_01210): signal peptidase I [K03100; EC 3.4.21.89]
